Organism: Macrococcoides goetzii. Proteins placed by automatic annotation (unreviewed entries).

Sub-pathway: protein N(6)-(lipoyl)lysine from lipoate
Step 1 of 2: lipoate--protein ligase (EC 6.3.1.20). Genes: BFS35_011880 (A0A2G5NWT2)
  L-lysyl-[lipoyl-carrier protein] + (R)-lipoate + ATP = N(6)-[(R)-lipoyl]-L-lysyl-[lipoyl-carrier protein] + AMP + diphosphate + H(+) [RHEA:49288]

Pathway: protein lipoylation via exogenous pathway (protein modification) in Macrococcoides goetzii.
